Methylamine degradation in Sphingopyxis panaciterrulae

Class: One-carbon metabolism. Proteins placed by automatic annotation (unreviewed entries).

Other members. Genes: FHR21_002163 (A0A7W9B6K6)
